Organism: Piscinibacter aquaticus. Proteins placed by automatic annotation (unreviewed entries).

Member: cytochrome-c oxidase (EC 7.1.1.9). Genes: ctaD (FSC37_02930, A0A5C6TYM4)
  4 Fe(II)-[cytochrome c] + O2 + 8 H(+)(in) = 4 Fe(III)-[cytochrome c] + 2 H2O + 4 H(+)(out) [RHEA:11436]
Other members. Genes: ccoP (FSC37_09830, A0A5C6TZI8)

Pathway: oxidative phosphorylation (energy metabolism) in Piscinibacter aquaticus.
